Leukotriene B4 biosynthesis in Cyprinodon variegatus

Class: Lipid metabolism. Proteins placed by automatic annotation (unreviewed entries).

Member: leukotriene-A4 hydrolase (EC 3.3.2.6). Genes: ENSCVAG00000020551.1 (A0A3Q2DFS8)
  leukotriene A4 + H2O = leukotriene B4 [RHEA:22324]
